L-histidine biosynthesis in Acetanaerobacterium elongatum

Class: Amino-acid biosynthesis. Proteins placed by automatic annotation (unreviewed entries).

Sub-pathway: L-histidine from 5-phospho-alpha-D-ribose 1-diphosphate
Step 1 of 9: ATP phosphoribosyltransferase (EC 2.4.2.17). Genes: hisG (SAMN05192585_11962, A0A1H0BG27)
  1-(5-phospho-beta-D-ribosyl)-ATP + diphosphate = 5-phospho-alpha-D-ribose 1-diphosphate + ATP [RHEA:18473]
Step 2 of 9: phosphoribosyl-ATP diphosphatase (EC 3.6.1.31). Genes: hisE (SAMN05192585_11954, A0A1H0BEZ1)
  1-(5-phospho-beta-D-ribosyl)-ATP + H2O = 1-(5-phospho-beta-D-ribosyl)-5'-AMP + diphosphate + H(+) [RHEA:22828]
Step 3 of 9: phosphoribosyl-AMP cyclohydrolase (EC 3.5.4.19); phosphoribosyl-ATP diphosphatase (EC 3.6.1.31). Genes: hisI (SAMN05192585_11955, A0A1H0BF71)
  1-(5-phospho-beta-D-ribosyl)-5'-AMP + H2O = 1-(5-phospho-beta-D-ribosyl)-5-[(5-phospho-beta-D-ribosylamino)methylideneamino]imidazole-4-carboxamide [RHEA:20049]
  1-(5-phospho-beta-D-ribosyl)-ATP + H2O = 1-(5-phospho-beta-D-ribosyl)-5'-AMP + diphosphate + H(+) [RHEA:22828]
Step 4 of 9: 1-(5-phosphoribosyl)-5-[(5-phosphoribosylamino)methylideneamino]imidazole-4-carboxamide isomerase (EC 5.3.1.16). Genes: hisA (SAMN05192585_11957, A0A1H0BFA3)
  1-(5-phospho-beta-D-ribosyl)-5-[(5-phospho-beta-D-ribosylamino)methylideneamino]imidazole-4-carboxamide = 5-[(5-phospho-1-deoxy-D-ribulos-1-ylimino)methylamino]-1-(5-phospho-beta-D-ribosyl)imidazole-4-carboxamide [RHEA:15469]
Step 5 of 9: imidazole glycerol-phosphate synthase (EC 4.3.2.10). Genes: hisF (SAMN05192585_11956, A0A1H0BFE0)
  5-[(5-phospho-1-deoxy-D-ribulos-1-ylimino)methylamino]-1-(5-phospho-beta-D-ribosyl)imidazole-4-carboxamide + L-glutamine = D-erythro-1-(imidazol-4-yl)glycerol 3-phosphate + 5-amino-1-(5-phospho-beta-D-ribosyl)imidazole-4-carboxamide + L-glutamate + H(+) [RHEA:24793]
Step 5 of 9: imidazole glycerol-phosphate synthase (EC 4.3.2.10); glutaminase (EC 3.5.1.2). Genes: hisH (SAMN05192585_11958, A0A1H0BFL3)
  5-[(5-phospho-1-deoxy-D-ribulos-1-ylimino)methylamino]-1-(5-phospho-beta-D-ribosyl)imidazole-4-carboxamide + L-glutamine = D-erythro-1-(imidazol-4-yl)glycerol 3-phosphate + 5-amino-1-(5-phospho-beta-D-ribosyl)imidazole-4-carboxamide + L-glutamate + H(+) [RHEA:24793]
  L-glutamine + H2O = L-glutamate + NH4(+) [RHEA:15889]
Step 6 of 9: imidazoleglycerol-phosphate dehydratase (EC 4.2.1.19). Genes: hisB (SAMN05192585_11959, A0A1H0BFT6)
  D-erythro-1-(imidazol-4-yl)glycerol 3-phosphate = 3-(imidazol-4-yl)-2-oxopropyl phosphate + H2O [RHEA:11040]
Step 8 of 9: histidinol-phosphatase (EC 3.1.3.15). Genes: SAMN05192585_1297 (A0A1H0DJD3)
  L-histidinol phosphate + H2O = L-histidinol + phosphate [RHEA:14465]
Step 9 of 9: histidinol dehydrogenase (EC 1.1.1.23). Genes: hisD (SAMN05192585_11961, A0A1H0BFV9)
  L-histidinol + 2 NAD(+) + H2O = L-histidine + 2 NADH + 3 H(+) [RHEA:20641]

Not placed at a step:
Other members. Genes: hisZ (SAMN05192585_11963, A0A1H0BG42)
